AGORA2 Gemmiger formicilis ERR1203953: Glycine, serine, alanine, and threonine metabolism
Organism: Gemmiger formicilis ERR1203953
12 reactions and 11 genes.
Reactions are grouped by the subsystem they have in other AGORA2 strains.

1. aspartate kinase, irreversible (ASPKi)
   L-aspartate + ATP → 4-Phospho-L-aspartate + ADP  (cytoplasm)
   Genes: ERR1203953.contigs.RAST.CDS.667

2. aspartate-semialdehyde dehydrogenase (ASAD), EC 1.2.1.11
   L-Aspartate 4-semialdehyde + NADP+ + phosphate ⇌ 4-Phospho-L-aspartate + H+ + NADPH  (cytoplasm)
   Genes: ERR1203953.contigs.RAST.CDS.1310

3. Choline sulfate sulfohydrolase (CHOLSH), EC 3.1.6.6
   Choline sulfate + H2O → Choline + H+ + sulfate  (cytoplasm)
   Genes: ERR1203953.contigs.RAST.CDS.1684

4. Glycine Hydroxymethyltransferase, Reversible (GHMT2r), EC 2.1.2.1
   L-serine + 5,6,7,8-Tetrahydrofolate ⇌ Glycine + H2O + 5,10-Methylenetetrahydrofolate  (cytoplasm)
   Genes: ERR1203953.contigs.RAST.CDS.55

5. homoserine dehydrogenase (NADH) (HSDx), EC 1.1.1.3
   L-homoserine + NAD+ ⇌ L-Aspartate 4-semialdehyde + H+ + NADH  (cytoplasm)
   Genes: ERR1203953.contigs.RAST.CDS.669

6. homoserine dehydrogenase (NADPH) (HSDy), EC 1.1.1.3
   L-homoserine + NADP+ ⇌ L-Aspartate 4-semialdehyde + H+ + NADPH  (cytoplasm)
   Genes: ERR1203953.contigs.RAST.CDS.669

7. homoserine kinase (HSK), EC 2.7.1.39
   ATP + L-homoserine → ADP + H+ + O-phosphonato-L-homoserine(2-)  (cytoplasm)
   Genes: ERR1203953.contigs.RAST.CDS.668

8. Threonine Synthase (THRS), EC 4.2.3.1
   H2O + O-phosphonato-L-homoserine(2-) → phosphate + L-threonine  (cytoplasm)
   Genes: ERR1203953.contigs.RAST.CDS.1388

9. Threonine aldolase (THRAi)
   L-threonine → Acetaldehyde + Glycine  (cytoplasm)
   Genes: ERR1203953.contigs.RAST.CDS.1180

10. L-Threonine Deaminase (THRD_L), EC 4.3.1.19
   L-threonine → 2-Oxobutanoate + Ammonium  (cytoplasm)
   Genes: ERR1203953.contigs.RAST.CDS.2640

11. 3-Phospho-D-glycerateNAD+ 2-oxidoreductase (PGCDr), EC 1.1.1.95
   3-Phospho-D-glycerate + NAD+ ⇌ 3-phosphonatooxypyruvate(3-) + H+ + NADH  (cytoplasm)
   Genes: ERR1203953.contigs.RAST.CDS.2133

12. Phosphoserine Transaminase (PSERT), EC 2.6.1.52
   3-phosphonatooxypyruvate(3-) + L-glutamate → 2-Oxoglutarate + O-Phospho-L-serine  (cytoplasm)
   Genes: ERR1203953.contigs.RAST.CDS.2132